Starch and sucrose metabolism in Microbacterium pygmaeum DSM 23142
Subsystem of EMBL GEMs Microbacterium pygmaeum DSM 23142, a genome-scale metabolic model of Microbacterium pygmaeum DSM 23142. It holds 3 reactions and 4 genes.
The model file names no subsystems; reactions are grouped by the subsystem or pathway that their identifiers have in BiGG, VMH, KEGG or MetaCyc, so a group may be only a fragment of its pathway.

- H2O + Cellobiose → 2 D-Glucose in the cytosol. Beta-glucosidase (EC 3.2.1.74), encoded by WP_091487580.1 or WP_091493013.1.
- H2O + Maltose → 2 D-Glucose in the cytosol. Alpha glucosidase (EC 3.2.1.20), encoded by WP_091485440.1.
- Maltose + Phosphate → D-Glucose + Beta D Glucose 1 phosphate in the cytosol. Maltose phosphorylase (EC 2.4.1.8), encoded by WP_091488436.1.

Genes: WP_091487580.1, WP_091493013.1, WP_091485440.1, WP_091488436.1